Organism: Corymbia citriodora

Inferred computationally, by protein orthology, from the curated rice pathway; names of forms and residue numbers follow that pathway's proteins.

Steps in order:

Reaction 1: Binding of RFC
RNA primer:origin duplex:DNA primer + RFC heteropentamer -> RFC heteropentamer:RNA primer:DNA primer:origin duplex
Location: nucleoplasm
Where:
  RNA primer:origin duplex:DNA primer = complex of DNA primer, RNA primer:origin duplex:DNA polymerase alpha:primase complex
  RNA primer:origin duplex:DNA polymerase alpha:primase complex = complex of RNA primer, origin of replication, DNA polymerase alpha:primase
  DNA polymerase alpha:primase = complex of gene-BT93_L2647, gene-BT93_B2932, gene-BT93_H3326, Ghost homologue of POLA4
  RFC heteropentamer = complex of gene-BT93_J0387, gene-BT93_D0427, gene-BT93_K2429, gene-BT93_D1763, gene-BT93_L5392
  RFC heteropentamer:RNA primer:DNA primer:origin duplex = complex of RFC heteropentamer, RNA primer:origin duplex:DNA primer
Follows, from another pathway: Synthesis of 20 nucelotide primer at origin
Next: step 2

Reaction 2: Formation of sliding clamp
RFC heteropentamer:RNA primer:DNA primer:origin duplex + PCNA homotrimer + ATP -> ADP + RFC heteropentamer:RNA primer:DNA primer:origin duplex:PCNA homotrimer
Location: nucleoplasm
Where:
  PCNA homotrimer = complex of 3 gene-BT93_J1094
  RFC heteropentamer:RNA primer:DNA primer:origin duplex:PCNA homotrimer = complex of RFC heteropentamer, RNA primer:origin duplex:DNA primer, PCNA homotrimer
Next: step 3

Reaction 3: Dissociation of RFC after sliding clamp formation
RFC heteropentamer:RNA primer:DNA primer:origin duplex:PCNA homotrimer -> RFC heteropentamer + RNA primer:DNA primer:origin duplex:PCNA homotrimer
Location: nucleoplasm
Where:
  RNA primer:DNA primer:origin duplex:PCNA homotrimer = complex of RNA primer:origin duplex:DNA primer, PCNA homotrimer
Next: step 4

Reaction 4: Formation of Processive complex
RNA primer:DNA primer:origin duplex:PCNA homotrimer + DNA polymerase delta tetramer -> Processive complex
Location: nucleoplasm
Where:
  DNA polymerase delta tetramer = complex of gene-BT93_I0077, gene-BT93_K1252, gene-BT93_F1431, Ghost homologue of POLD4
  Processive complex = complex of DNA polymerase delta tetramer, RNA primer:DNA primer:origin duplex:PCNA homotrimer
Leads on, in another pathway, to: Formation of Okazaki fragments

Members (12): gene-BT93_B2932, gene-BT93_D0427, gene-BT93_D1763, gene-BT93_F1431, gene-BT93_H3326, gene-BT93_I0077, gene-BT93_J0387, gene-BT93_J1094, gene-BT93_K1252, gene-BT93_K2429, gene-BT93_L2647, gene-BT93_L5392

These steps make up the pathway: Leading strand synthesis
Plant Reactome R-CCI-9675815

Part of: DNA strand Elongation